One subsystem of EMBL GEMs Rhizobium flavum YW14, a genome-scale metabolic model of Rhizobium flavum YW14: 3 reactions and 4 genes.
The model file names no subsystems; reactions are grouped by the subsystem or pathway that their identifiers have in BiGG, VMH, KEGG or MetaCyc, so a group may be only a fragment of its pathway.

1. Choline dehydrogenase, EC 1.1.1.1
   Choline + NAD+ → Betaine aldehyde + H+ + NADH  (cytosol)
   Genes: WP_077546977.1 or WP_077547639.1

2. D amino acid oxidase, EC 1.4.3.3
   D-Alanine + H2O + O2 → Hydrogen peroxide + Ammonium + Pyruvate  (cytosol)
   Genes: WP_077547560.1

3. G glutamyltransferase, EC 2.3.2.2
   L-Alanine + Reduced glutathione → Cys-Gly + 5 L Glutamyl L alanine  (cytosol)
   Genes: WP_077548427.1

Genes: WP_077546977.1, WP_077547639.1, WP_077547560.1, WP_077548427.1

Subsystem: Other Amino Acid Metabolism